Tetrahydrofolate biosynthesis in Zunongwangia profunda SM-A87

Class: Cofactor biosynthesis. Proteins placed by automatic annotation (unreviewed entries).

Sub-pathway: 2-amino-4-hydroxy-6-hydroxymethyl-7,8-dihydropteridine diphosphate from 7,8-dihydroneopterin triphosphate
Step 3 of 4: dihydroneopterin aldolase (EC 4.1.2.25). Genes: ZPR_0020 (D5BBE9)
  7,8-dihydroneopterin = 6-hydroxymethyl-7,8-dihydropterin + glycolaldehyde [RHEA:10540]

Sub-pathway: 5,6,7,8-tetrahydrofolate from 7,8-dihydrofolate
Step 1 of 1: dihydrofolate reductase (EC 1.5.1.3). Genes: ZPR_3674 (D5BKS2)
  (6S)-5,6,7,8-tetrahydrofolate + NADP(+) = 7,8-dihydrofolate + NADPH + H(+) [RHEA:15009]

Not placed at a step:
Other members. Genes: ZPR_3737 (D5BLB9)
